Path2Models BMID000000140937: Methane metabolism
Organism: Phaeosphaeria nodorum (strain SN15 / ATCC MYA-4574 / FGSC 10173)
25 reactions and 36 genes.
The model assigns no subsystems; reactions are grouped by the KEGG pathway of their KEGG reaction, so a group may be only a fragment of its pathway. Arrows are two-way because the pipeline did not curate directions.

1. D-fructose-1,6-bisphosphate D-glyceraldehyde-3-phosphate-lyase (glycerone-phosphate-forming) (MNXR2184_i), EC 4.1.2.13
   D-fructofuranose 1,6-bisphosphate(4-) ⇌ D-glyceraldehyde 3-phosphate + glycerone phosphate  (intracellular)
   Genes: SNOG_00832 or SNOG_08226

2. ATP:glycerone phosphotransferase (MNXR1537_i), EC 2.7.1.29
   H(+) + ADP + glycerone phosphate ⇌ ATP + glycerone  (intracellular)
   Genes: SNOG_10035 or SNOG_10451

3. ATP:D-fructose-6-phosphate 1-phosphotransferase (MNXR39694_i), EC 2.7.1.11
   H(+) + D-fructofuranose 1,6-bisphosphate(4-) + ADP ⇌ ATP + beta-D-fructofuranose 6-phosphate(2-)  (intracellular)
   Genes: SNOG_02539 or SNOG_14342

4. D-Fructose-1,6-bisphosphate 1-phosphohydrolase (MNXR39683_i), EC 3.1.3.11
   H2O + D-fructofuranose 1,6-bisphosphate(4-) ⇌ beta-D-fructofuranose 6-phosphate(2-) + phosphate  (intracellular)
   Genes: SNOG_14342 or SNOG_02539

5. Acetate:CoA ligase (AMP-forming) (MNXR453_i), EC 6.2.1.1
   diphosphate(3-) + AMP + acetyl-CoA(4-) ⇌ CoA + acetate + ATP  (intracellular)
   Genes: SNOG_15648

6. ATP:acetate phosphotransferase (MNXR390_i), EC 2.7.2.1, 2.7.2.15
   acetyl phosphate(2-) + ADP ⇌ acetate + ATP  (intracellular)
   Genes: SNOG_13877

7. 3-Phosphoserine:2-oxoglutarate aminotransferase (MNXR32268_i), EC 2.6.1.52
   2-oxoglutarate + O-phospho-L-serine ⇌ 3-phospho-hydroxypyruvate + L-glutamate  (intracellular)
   Genes: SNOG_01132

8. 3-Phospho-D-glycerate:NAD+ 2-oxidoreductase (MNXR4184_i), EC 1.1.1.95
   H(+) + NADH(2-) + 3-phospho-hydroxypyruvate ⇌ 3-phospho-D-glycerate + NAD(+)  (intracellular)
   Genes: SNOG_09415 or SNOG_13160

9. 2-Phospho-D-glycerate 2,3-phosphomutase (MNXR4195_i), EC 5.4.2.1, 5.4.2.4
   3-phospho-D-glycerate ⇌ 2-phospho-D-glycerate  (intracellular)
   Genes: SNOG_07575 or SNOG_15777

10. 2-phospho-D-glycerate hydro-lyase (phosphoenolpyruvate-forming) (MNXR1898_i), EC 4.2.1.11
   H2O + phosphoenolpyruvate ⇌ 2-phospho-D-glycerate  (intracellular)
   Genes: SNOG_03571

11. (S)-malate:NAD+ oxidoreductase (MNXR3464_i), EC 1.1.1.299, 1.1.1.37, 1.1.1.38
   H(+) + NADH(2-) + oxaloacetate ⇌ NAD(+) + (S)-malate  (intracellular)
   Genes: SNOG_05974 or SNOG_09027

12. D-Glycerate:NAD+ 2-oxidoreductase (MNXR2769_i), EC 1.1.1.26, 1.1.1.29, 1.1.1.79, 1.1.1.81
   H(+) + NADH(2-) + 3-hydroxypyruvate ⇌ D-glycerate + NAD(+)  (intracellular)
   Genes: SNOG_08878

13. Formate:NAD+ oxidoreductase (MNXR2200_i), EC 1.2.1.2
   formate + NAD(+) ⇌ NADH(2-) + CO(2)  (intracellular)
   Genes: SNOG_01163

14. pyruvate:ferredoxin 2-oxidoreductase (CoA-acetylating) (MNXR56605_i), EC 1.2.7.-, 1.2.7.1
   H(+) + CO(2) + reduced ferredoxin + acetyl-CoA(4-) ⇌ CoA + oxidized ferredoxin + pyruvate  (intracellular)
   Genes: SNOG_02707 or SNOG_06060 or SNOG_08442 or SNOG_13014

15. ATP:pyruvate,water phosphotransferase (MNXR4414_i), EC 2.7.9.2
   H2O + pyruvate + ATP ⇌ 2 H(+) + AMP + phosphoenolpyruvate + phosphate  (intracellular)
   Genes: SNOG_00819

16. phosphate:oxaloacetate carboxy-lyase (adding phosphate;phosphoenolpyruvate-forming) (MNXR4381_i), EC 4.1.1.31
   H(+) + oxaloacetate + phosphate ⇌ CO(2) + H2O + phosphoenolpyruvate  (intracellular)
   Genes: SNOG_06290

17. S-(hydroxymethyl)glutathione dehydrogenase (MNXR2062_i), EC 1.-.-.-, 1.1.1.284
   H(+) + NADH(2-) + S-formylglutathionate(1-) ⇌ S-(hydroxymethyl)glutathione(1-) + NAD(+)  (intracellular)
   Genes: SNOG_10471

18. methanol:NAD+ oxidoreductase (MNXR640_i), EC 1.1.1.244
   H(+) + NADH(2-) + formaldehyde ⇌ methanol + NAD(+)  (intracellular)
   Genes: SNOG_03173 or SNOG_03223 or SNOG_13840 or SNOG_14133 or SNOG_14863

19. Methanol:oxygen oxidereductase (MNXR10335_i), EC 1.1.3.13
   hydrogen peroxide + formaldehyde ⇌ methanol + dioxygen  (intracellular)
   Genes: SNOG_03173 or SNOG_03223 or SNOG_13840 or SNOG_14133 or SNOG_14863

20. methanol:ferricytochrome-c oxidoreductase (MNXR14745_i), EC 1.1.2.7
   2 H(+) + 2 ferrocytochrome c + formaldehyde ⇌ methanol + 2 ferricytochrome c  (intracellular)
   Genes: SNOG_03173 or SNOG_03223 or SNOG_13840 or SNOG_14133 or SNOG_14863

21. O-phospho-L-serine phosphohydrolase (MNXR4486_i), EC 3.1.3.2, 3.1.3.26, 3.1.3.3, 3.1.3.8
   H2O + O-phospho-L-serine ⇌ L-serine + phosphate  (intracellular)
   Genes: SNOG_11778

22. L-Serine:glyoxylate aminotransferase (MNXR5465_i), EC 2.6.1.45
   L-serine + glyoxylate ⇌ glycine + 3-hydroxypyruvate  (intracellular)
   Genes: SNOG_05049 or SNOG_02898 or SNOG_12110

23. 5,10-Methylenetetrahydrofolate:glycine hydroxymethyltransferase (MNXR2619_i), EC 2.1.2.1
   (6R)-5,10-methylenetetrahydrofolate + H2O + glycine ⇌ L-serine + (6S)-5,6,7,8-tetrahydrofolate  (intracellular)
   Genes: SNOG_02898 or SNOG_12110 or SNOG_07231

24. 5,10-methylenetetrahydromethanopterin:glycine hydroxymethyltransferase (MNXR18595_i), EC 2.1.2.-, 2.1.2.1
   H2O + glycine + 5,10-methylenetetrahydromethanopterin(3-) ⇌ L-serine + 5,6,7,8-tetrahydromethanopterin(3-)  (intracellular)
   Genes: SNOG_02898 or SNOG_12110

25. S-Formylglutathione hydrolase (MNXR4826_i), EC 3.1.2.12
   H2O + S-formylglutathionate(1-) ⇌ H(+) + formate + glutathione  (intracellular)
   Genes: SNOG_00253